Organism: Quercus lobata
Source: MapMan bin assignment (PLAZA 5.0)

Genes assigned to this bin (3):
- LOC115993914 (phosphatidylinositolglycan-like protein)
- QL02p015033
- QL02p015100

MapMan bin: Protein modification > lipidation > glycophosphatidylinositol (GPI) anchor addition > GPI pre-assembly > GPI N-acetylglucosamine transferase complex > component PIG-H
Identifier: 18.3.4.1.1.3
Parent bin: Protein modification > lipidation > glycophosphatidylinositol (GPI) anchor addition > GPI pre-assembly > GPI N-acetylglucosamine transferase complex
